Galactose metabolism in Brachyspira aalborgi PC3714II
Subsystem of AGORA2 Brachyspira aalborgi PC3714II, a genome-scale metabolic model of Brachyspira aalborgi PC3714II, version 2.01. It holds 5 reactions and 11 genes.

- H2O + Lactose → D-Galactose + D-glucose in the cytosol. b-galactosidase (EC 3.2.1.23), encoded by Brachyspira_aalborgi_PC3714II__.RAST.CDS.662. MetaNetX MNXR93705.
- ATP + D-Galactose → ADP + D-galactopyranose 1-phosphate + H+ in the cytosol. Galactokinase (EC 2.7.1.6), encoded by Brachyspira_aalborgi_PC3714II__.RAST.CDS.158 or Brachyspira_aalborgi_PC3714II__.RAST.CDS.186. MetaNetX MNXR32659.
- D-galactopyranose 1-phosphate + H+ + UTP ⇌ Diphosphate + UDP-D-galactose(2-) in the cytosol. Galactose-1-Phosphate Uridylyltransferase (EC 2.7.7.10, 2.7.7.64), encoded by Brachyspira_aalborgi_PC3714II__.RAST.CDS.2118 or Brachyspira_aalborgi_PC3714II__.RAST.CDS.1252. Rhea 14212; KEGG R00502; MetaNetX MNXR100014.
- UDPglucose ⇌ UDP-D-galactose(2-) in the cytosol. UDPglucose 4-Epimerase (EC 5.1.3.2), encoded by Brachyspira_aalborgi_PC3714II__.RAST.CDS.1081 or Brachyspira_aalborgi_PC3714II__.RAST.CDS.2251 or Brachyspira_aalborgi_PC3714II__.RAST.CDS.2558 or Brachyspira_aalborgi_PC3714II__.RAST.CDS.2285 or Brachyspira_aalborgi_PC3714II__.RAST.CDS.1547 or Brachyspira_aalborgi_PC3714II__.RAST.CDS.891. KEGG R00291; MetaNetX MNXR105057.
- D-galactopyranose 1-phosphate + UDPglucose ⇌ D-Glucose 1-phosphate + UDP-D-galactose(2-) in the cytosol. UDPglucose-Hexose-1-Phosphate Uridylyltransferase (EC 2.7.7.12), no gene assigned. KEGG R00955; MetaNetX MNXR105090.

Genes: Brachyspira_aalborgi_PC3714II__.RAST.CDS.158, Brachyspira_aalborgi_PC3714II__.RAST.CDS.186, Brachyspira_aalborgi_PC3714II__.RAST.CDS.2118, Brachyspira_aalborgi_PC3714II__.RAST.CDS.1252, Brachyspira_aalborgi_PC3714II__.RAST.CDS.662, Brachyspira_aalborgi_PC3714II__.RAST.CDS.1081, Brachyspira_aalborgi_PC3714II__.RAST.CDS.2251, Brachyspira_aalborgi_PC3714II__.RAST.CDS.2558, Brachyspira_aalborgi_PC3714II__.RAST.CDS.2285, Brachyspira_aalborgi_PC3714II__.RAST.CDS.1547, Brachyspira_aalborgi_PC3714II__.RAST.CDS.891